Pathway: Virion - Hepatitis viruses - Ctenopharyngodon idella (grass carp)
KEGG pathway cide03272
Organism: Ctenopharyngodon idella (grass carp) (Eukaryotes > Animals > Fishes > Cypriniformes)
The steps and any description are KEGG's general ones. This genome's genes are matched to them by orthology.
Class: Genetic Information Processing > Information processing in viruses

## Genes
  fap (127519148): dipeptidyl peptidase 4 [K01278; EC 3.4.14.5]
  dpp4 (127521449): dipeptidyl peptidase 4 isoform X1 [K01278; EC 3.4.14.5]
  egfra (127505760): epidermal growth factor receptor isoform X1 [K04361; EC 2.7.10.1]
  127506254: epidermal growth factor receptor-like [K04361; EC 2.7.10.1]
  cldn15lb (127495207): claudin 15-like b isoform X1 [K06087]
  127495373: claudin-4 [K06087]
  127495374: claudin-3 isoform X1 [K06087]
  127495375: claudin-4-like [K06087]
  127495376: claudin-4-like [K06087]
  cldnj (127495377): claudin j [K06087]
  127495378: claudin-4-like isoform X1 [K06087]
  127495379: claudin-4-like [K06087]
  127495380: claudin-like protein ZF-A89 [K06087]
  127495925: claudin-4-like [K06087]
  cldn8.1 (127495926): claudin-8 [K06087]
  127495931: LOW QUALITY PROTEIN: claudin-8-like [K06087]
  127496026: claudin-18-like [K06087]
  cldn12 (127496861): claudin-12 [K06087]
  127498599: LOW QUALITY PROTEIN: claudin-20 [K06087]
  cldn15la (127500217): claudin 15-like a [K06087]
  cldn35 (127500505): claudin-4 [K06087]
  cldn11a (127501026): claudin-11a [K06087]
  127502564: claudin-20 [K06087]
  cldn2 (127503240): claudin-2 [K06087]
  cldn3d (127503505): claudin 3d [K06087]
  cldnb (127503506): claudin b [K06087]
  cldn3c (127503507): claudin 3c [K06087]
  127503508: claudin-4 [K06087]
  cldnd (127503509): claudin-like protein ZF-A89 [K06087]
  cldn29 (127503510): LOW QUALITY PROTEIN: claudin 29 [K06087]
  cldn28 (127503511): claudin-4 [K06087]
  cldn30 (127503530): claudin-4 [K06087]
  127503532: claudin-4-like [K06087]
  cldn1 (127505117): claudin-1 [K06087]
  cldn11b (127505953): claudin-11b [K06087]
  cldni (127508388): claudin i [K06087]
  cldng (127509985): claudin-like protein ZF-A9 [K06087]
  cldn15b (127513018): claudin-15b [K06087]
  cldn26 (127513297): putative claudin-24 [K06087]
  cldn10a (127514252): claudin-10a [K06087]
  cldn34a (127514954): claudin-34 [K06087]
  cldn7a (127515248): claudin-7-A [K06087]
  cldn31 (127515885): claudin-9 [K06087]
  cldn15a (127516680): claudin-15a isoform X1 [K06087]
  cldn5a (127518132): claudin 5a [K06087]
  cldn10b (127519206): claudin-10 [K06087]
  cldn5b (127521483): claudin-5b [K06087]
  cldn7b (127521500): claudin-7-B [K06087]
  cldn23.2 (127521724): claudin-23 [K06087]
  cldn19 (127522840): claudin-19 isoform X1 [K06087]
  127523015: claudin-34-like [K06087]
  127523019: putative claudin-24 [K06087]
  127525043: claudin-18-like [K06087]
  ocln1 (127496877): occludin isoform X1 [K06088]
  oclnb (127512096): LOW QUALITY PROTEIN: occludin b [K06088]
  si:ch73-61d6.3 (127517637): occludin [K06088]
  oclna (127521262): occludin [K06088]
  hspg2 (127504832): basement membrane-specific heparan sulfate proteoglycan core protein isoform X1 [K06255]
  cd9a (127499321): CD9 molecule a isoform X1 [K06460]
  cd9b (127510937): CD9 molecule b isoform X1 [K06460]
  cd63 (127504660): CD63 antigen [K06497]
  cd81b (127499552): CD81 molecule b [K06508]
  cd81a (127515276): CD81 molecule a [K06508]
  lamp1a (127508936): lysosome-associated membrane glycoprotein 1a [K06528]
  lamp1b (127518577): lysosome-associated membrane glycoprotein 1b [K06528]
  epcam (127524766): epithelial cell adhesion molecule [K06737]
  tsg101a (127506700): tumor susceptibility 101a [K12183]
  tsg101b (127516357): tumor susceptibility gene 101 protein [K12183]
  chmp4ba (127513868): charged multivesicular body protein 4b [K12194]
  chmp4bb (127517622): charged multivesicular body protein 4c [K12194]
  vps4b (127497259): vacuolar protein sorting-associated protein 4B isoform X1 [K12196]
  vps4a (127507096): vacuolar protein sorting-associated protein 4A [K12196]
  127520838: vacuolar protein sorting-associated protein 4B-like [K12196]
  chmp1a (127506988): charged multivesicular body protein 1a [K12197]
  chmp1b (127513175): charged multivesicular body protein 1b [K12197]
  pdcd6ip (127500592): programmed cell death 6-interacting protein isoform X1 [K12200]
  127508081: low-density lipoprotein receptor [K12473]
  scarb1 (127520195): scavenger receptor class B member 1 isoform X1 [K13885]
  slc10a1 (127502990): hepatic sodium\/bile acid cotransporter isoform X1 [K14341]
  chmp7 (127517790): charged multivesicular body protein 7 isoform X1 [K15053]
  ist1 (127516463): vacuolar protein sorting-associated protein IST1 [K19476]
  tgoln2 (127517109): trans-Golgi network integral membrane protein [K27870]
